1,4-dihydroxy-2-naphthoate biosynthesis in Actinophytocola xanthii

Class: Quinol/quinone metabolism. Proteins placed by automatic annotation (unreviewed entries).

Sub-pathway: 1,4-dihydroxy-2-naphthoate from chorismate
Step 4 of 7: o-succinylbenzoate synthase (EC 4.2.1.113). Genes: menC (BU204_14805, A0A1Q8CQW9)
  (1R,6R)-6-hydroxy-2-succinyl-cyclohexa-2,4-diene-1-carboxylate = 2-succinylbenzoate + H2O [RHEA:10196]
Step 6 of 7: 1,4-dihydroxy-2-naphthoyl-CoA synthase (EC 4.1.3.36). Genes: menB (BU204_20580, A0A1Q8CN48)
  2-succinylbenzoyl-CoA + H(+) = 1,4-dihydroxy-2-naphthoyl-CoA + H2O [RHEA:26562]

Not placed at a step:
Other members. Genes: BU204_02040 (A0A1Q8CXU0)
